One subsystem of AGORA2 Bacteroides fragilis ERR2230137, a genome-scale metabolic model of Bacteroides fragilis ERR2230137, version 2.01: 18 reactions and 18 genes.

reaction | equation | compartment | EC | gene rule | PMID
aspartate kinase, irreversible | L-aspartate + ATP => 4-Phospho-L-aspartate + ADP | cytosol | - | ERR2230137.contigs.RAST.CDS.658 or ERR2230137.contigs.RAST.CDS.2877 or ERR2230137.contigs.RAST.CDS.2844 | -
aspartate-semialdehyde dehydrogenase | L-Aspartate 4-semialdehyde + NADP+ + phosphate <=> 4-Phospho-L-aspartate + H+ + NADPH | cytosol | 1.2.1.11 | ERR2230137.contigs.RAST.CDS.2704 | -
Choline sulfate sulfohydrolase | Choline sulfate + H2O => Choline + H+ + sulfate | cytosol | 3.1.6.6 | ERR2230137.contigs.RAST.CDS.2145 | -
homoserine dehydrogenase (NADH) | L-homoserine + NAD+ <=> L-Aspartate 4-semialdehyde + H+ + NADH | cytosol | 1.1.1.3 | ERR2230137.contigs.RAST.CDS.2877 | -
homoserine dehydrogenase (NADPH) | L-homoserine + NADP+ <=> L-Aspartate 4-semialdehyde + H+ + NADPH | cytosol | 1.1.1.3 | ERR2230137.contigs.RAST.CDS.2877 | -
homoserine kinase | ATP + L-homoserine => ADP + H+ + O-phosphonato-L-homoserine(2-) | cytosol | 2.7.1.39 | - | -
Threonine Synthase | H2O + O-phosphonato-L-homoserine(2-) => phosphate + L-threonine | cytosol | 4.2.3.1 | ERR2230137.contigs.RAST.CDS.2879 | -
L-threonine dehydrogenase | NAD+ + L-threonine => L-2-amino-3-oxobutanoic acid + H+ + NADH | cytosol | 1.1.1.103 | ERR2230137.contigs.RAST.CDS.1823 | -
glycine C-acetyltransferase | Acetyl-CoA + Glycine <=> L-2-amino-3-oxobutanoic acid + CoA | cytosol | 2.3.1.29 | ERR2230137.contigs.RAST.CDS.1824 | -
L-Threonine Deaminase | L-threonine => 2-Oxobutanoate + Ammonium | cytosol | 4.3.1.19 | - | -
THRAi | L-threonine => Acetaldehyde + Glycine | cytosol | - | ERR2230137.contigs.RAST.CDS.94 | -
glycine-cleavage complex | Glycine + H+ + Lipoylprotein => S-Aminomethyldihydrolipoylprotein + CO2 | cytosol | 1.4.4.2 | ERR2230137.contigs.RAST.CDS.4123 | -
glycine cleavage complex | S-Aminomethyldihydrolipoylprotein + 5,6,7,8-Tetrahydrofolate => Dihydrolipolprotein + 5,10-Methylenetetrahydrofolate + Ammonium | cytosol | 2.1.2.10 | ERR2230137.contigs.RAST.CDS.4357 and ERR2230137.contigs.RAST.CDS.2229 | -
glycine-cleavage complex | Dihydrolipolprotein + NAD+ => H+ + Lipoylprotein + NADH | cytosol | 1.8.1.4 | ERR2230137.contigs.RAST.CDS.2104 or (ERR2230137.contigs.RAST.CDS.4123 and ERR2230137.contigs.RAST.CDS.2229) or unknown genes and ERR2230137.contigs.RAST.CDS.2229) | -
Glycine Hydroxymethyltransferase, Reversible | L-serine + 5,6,7,8-Tetrahydrofolate <=> Glycine + H2O + 5,10-Methylenetetrahydrofolate | cytosol | 2.1.2.1 | ERR2230137.contigs.RAST.CDS.3965 | -
3-Phospho-D-glycerateNAD+ 2-oxidoreductase | 3-Phospho-D-glycerate + NAD+ <=> 3-phosphonatooxypyruvate(3-) + H+ + NADH | cytosol | 1.1.1.95 | ERR2230137.contigs.RAST.CDS.934 or ERR2230137.contigs.RAST.CDS.4129 | -
Phosphoserine Transaminase | 3-phosphonatooxypyruvate(3-) + L-glutamate => 2-Oxoglutarate + O-Phospho-L-serine | cytosol | 2.6.1.52 | ERR2230137.contigs.RAST.CDS.4130 | -
Phosphoserine Phosphatase (L-Serine) | H2O + O-Phospho-L-serine => phosphate + L-serine | cytosol | 3.1.3.3 | ERR2230137.contigs.RAST.CDS.3869 | -

Genes: ERR2230137.contigs.RAST.CDS.2704, ERR2230137.contigs.RAST.CDS.658, ERR2230137.contigs.RAST.CDS.2877, ERR2230137.contigs.RAST.CDS.2844, ERR2230137.contigs.RAST.CDS.2145, ERR2230137.contigs.RAST.CDS.4123, ERR2230137.contigs.RAST.CDS.4357, ERR2230137.contigs.RAST.CDS.2229, ERR2230137.contigs.RAST.CDS.2104, ERR2230137.contigs.RAST.CDS.3965, ERR2230137.contigs.RAST.CDS.1824, ERR2230137.contigs.RAST.CDS.934, ERR2230137.contigs.RAST.CDS.4129, ERR2230137.contigs.RAST.CDS.4130, ERR2230137.contigs.RAST.CDS.3869, ERR2230137.contigs.RAST.CDS.1823, ERR2230137.contigs.RAST.CDS.2879, ERR2230137.contigs.RAST.CDS.94

Subsystem: Glycine, serine, alanine, and threonine metabolism